Carbohydrate-active enzymes of one genome, by CAZy family (locus or protein name [GenBank protein]).
Glycoside Hydrolases (GH) in 10 proteins; GlycosylTransferases (GT) in 34 proteins; Carbohydrate Esterases (CE) in 2 proteins; Carbohydrate-Binding Modules (CBM) in 5 proteins

GH3 (1): AB3F25_01880 (NagZ) [XFF73243.1]
GH23 (3): AB3F25_01380 (MltC) [XFF73147.1]; AB3F25_01700 (MltF) [XFF73210.1]; AB3F25_00880 [XFF73051.1]
GH32 (1): AB3F25_05230 [XFF72210.1]
GH77+GT35 (1): AB3F25_04625 (MalQ) [XFF72097.1]
GH102 (1): AB3F25_05915 (MltA) [XFF72321.1]
GH103 (1): AB3F25_03715 [XFF73573.1]
GT2 (7): AB3F25_06505 [XFF72426.1]; AB3F25_03565 [XFF73547.1]; AB3F25_03560 [XFF73546.1]; AB3F25_06510 [XFF72427.1]; AB3F25_09010 [XFF72882.1]; AB3F25_08940 [XFF72871.1]; AB3F25_08790 [XFF73775.1]
GT4 (3): AB3F25_06515 [XFF72428.1]; AB3F25_04440 (fragment) [XFF73738.1]; AB3F25_01345 [XFF73140.1]
GT5 (1): AB3F25_02205 (GlgA) [XFF73303.1]
GT9 (4): AB3F25_08155 (RfaC) [XFF72731.1]; AB3F25_01205 [XFF73112.1]; AB3F25_07465 [XFF72603.1]; AB3F25_08165 (WaaF) [XFF72733.1]
GT19 (1): AB3F25_07945 (LpxB) [XFF72693.1]
GT25 (2): AB3F25_01360 [XFF73143.1]; AB3F25_03550 [XFF73544.1]
GT28 (1): AB3F25_02640 (MurG) [XFF73379.1]
GT30 (1): AB3F25_09005 (WaaA) [XFF72881.1]
GT32 (1): AB3F25_06500 [XFF72425.1]
GT35 (1): AB3F25_02210 [XFF73304.1]
GT41 (2): AB3F25_04045 [XFF73633.1]; AB3F25_08860 [XFF72855.1]
GT51 (3): AB3F25_00870 (MtgA) [XFF73049.1]; AB3F25_08140 [XFF72728.1]; AB3F25_02690 (MrcB) [XFF73389.1]
GT119 (2): AB3F25_06960 (RodA) [XFF72510.1]; AB3F25_02635 (FtsW) [XFF73378.1]
GT121 (2): AB3F25_01210 [XFF73113.1]; AB3F25_06465 [XFF72418.1]
GT129 (1): AB3F25_03555 [XFF73545.1]
GTnc (1): AB3F25_01350 [XFF73141.1]
CE9 (1): AB3F25_02140 (NagA) [XFF73291.1]
CE11 (1): AB3F25_02670 (LpxC) [XFF73385.1]
CBM48+GH13 (2): AB3F25_02195 (GlgX) [XFF73301.1]; AB3F25_02190 (GlgB) [XFF73300.1]
CBM50 (2): AB3F25_00450 (NlpD) [XFF72974.1]; AB3F25_08890 (LysM) [XFF72861.1]
CBM50+CBM50 (1): AB3F25_02305 [XFF73318.1]

Name of this entry: Aggregatibacter sp. HMT-949 W10649.